Organism: Populus trichocarpa
Source: MapMan bin assignment (PLAZA 5.0)

Genes assigned to this bin (1):
- LOC18100521 (uncharacterized LOC18100521)

MapMan bin: Protein biosynthesis > organelle machinery > mitochondrial ribosome > small ribosomal subunit proteome > component mtRPS18
Identifier: 17.7.1.2.16
Parent bin: Protein biosynthesis > organelle machinery > mitochondrial ribosome > small ribosomal subunit proteome
